Organism: Streptomyces hainanensis. Proteins placed by automatic annotation (unreviewed entries).

Other members. Genes: E1283_03865 (A0A4V2Y442)

Pathway: methylamine degradation (one-carbon metabolism) in Streptomyces hainanensis.
